MapMan bin: DNA damage response > homologous recombination repair (HR) > Smc5-Smc6 complex > NSE1-NSE3-NSE4 subcomplex > component NSE3
Species: Digitaria exilis
Database: MapMan bin assignment (PLAZA 5.0)
Identifier: 14.3.6.2.3
Parent bin: DNA damage response > homologous recombination repair (HR) > Smc5-Smc6 complex > NSE1-NSE3-NSE4 subcomplex

Genes assigned to this bin (3):
- DexiUA01G0009130
- Dexi2B01G0002870
- Dexi2A01G0003100
